# Two-component system - Streptococcus gwangjuensis
KEGG pathway sgw02020
Organism: Streptococcus gwangjuensis (Prokaryotes > Bacteria > Bacilli > Streptococcus)
Derived from the reference map by orthology, which does not show that the pathway is active here.
Class: Environmental Information Processing > Signal transduction

Interactions and regulation (reference wiring, genes placed by orthology)
  Key: -> activation, -| inhibition, => induced expression, =| repressed expression, --- binding, -+- dissociation, ..> indirect effect, -/- lost interaction, ... state change.
  Bacitracin/Ramoplanin A2/Vancomycin is linked to D7D53_00755 [liaS] (relation type not given)
  D7D53_00755 [liaS] -> D7D53_00760 [liaR] (phosphorylation)
  D7D53_00760 [liaR] => D7D53_00755 [liaS]; D7D53_00760 [liaR]
  D7D53_00440 [desK] -> D7D53_00445 [desR] (phosphorylation)
  vicK -> D7D53_03890 [vicR] (phosphorylation)
  D7D53_01745 [salK] -> D7D53_01750 [salR] (phosphorylation)
  Bacitracin is linked to the complex of D7D53_03725 [braE] + D7D53_03720 [braD] (relation type not given)
  D7D53_08655 [saeS] -> D7D53_08660 [saeR] (phosphorylation)
  D7D53_03260 [ciaH] -| D7D53_03255 [ciaR]
  D7D53_03255 [ciaR] => D7D53_03255 [ciaR]; D7D53_03260 [ciaH]
  D7D53_00555 [nisK] -> D7D53_00550 [nisR] (phosphorylation)
  D7D53_00550 [nisR] => D7D53_00555 [nisK]; D7D53_00550 [nisR]
  D7D53_07080 [agrC] -> D7D53_07085 [agrA] (phosphorylation)
  comC is linked to D7D53_09105 [comD] via CSP
  D7D53_09105 [comD] -> D7D53_09110 [comE] (phosphorylation)
  D7D53_09110 [comE] => D7D53_08850 [comA]; D7D53_08845 [comB]; comC; D7D53_09105 [comD]; D7D53_09110 [comE]; D7D53_08205 [comX1_2]/D7D53_09015 [comX1_2]
  D7D53_05600 [yesM]/D7D53_09715 [yesM] -> D7D53_09720 [yesN] (phosphorylation)
  D7D53_03725 [braE] -> D7D53_01305 [braS]
  D7D53_01305 [braS] -> D7D53_01300 [braR] (phosphorylation)
  D7D53_01300 [braR] => D7D53_03720 [braD]; D7D53_03725 [braE]

Genes
  pstS (D7D53_05410): phosphate ABC transporter substrate-binding protein PstS family protein [K02040]
  D7D53_09085: serine protease [K04771; EC 3.4.21.107]
  vicK (D7D53_03895): cell wall metabolism sensor histidine kinase VicK [K07652; EC 2.7.13.3]
  D7D53_03890: DNA-binding response regulator [K07668]
  dnaA (D7D53_09075): chromosomal replication initiator protein DnaA [K02313]
  D7D53_08655: sensor histidine kinase [K10681; EC 2.7.13.3]
  D7D53_08660: DNA-binding response regulator [K10682]
  D7D53_03725: ABC transporter permease [K19084]
  D7D53_03720: ABC transporter ATP-binding protein [K19083]
  D7D53_01305: sensor histidine kinase [K19081; EC 2.7.13.3]
  D7D53_01300: DNA-binding response regulator [K19082]
  dltA (D7D53_09400): D-alanine--poly(phosphoribitol) ligase subunit 1 [K03367; EC 6.1.1.13]
  dltB (D7D53_09385): D-alanyl-lipoteichoic acid biosynthesis protein DltB [K03739]
  dltB (D7D53_09405): D-alanyl-lipoteichoic acid biosynthesis protein DltB [K03739]
  D7D53_09410: D-alanine--poly(phosphoribitol) ligase subunit 2 [K14188; EC 6.1.1.13]
  dltD (D7D53_09390): D-alanyl-lipoteichoic acid biosynthesis protein DltD [K03740]
  dltD (D7D53_09415): D-alanyl-lipoteichoic acid biosynthesis protein DltD [K03740]
  D7D53_03260: sensor histidine kinase [K14982; EC 2.7.13.3]
  D7D53_03255: DNA-binding response regulator [K14983]
  D7D53_01495: D-alanyl-D-alanine carboxypeptidase family protein [K07260; EC 3.4.17.14]
  D7D53_07350: vancomycin resistance protein [K18346]
  D7D53_00555: sensor histidine kinase [K20487; EC 2.7.13.3]
  D7D53_00550: DNA-binding response regulator [K20488]
  D7D53_07080: sensor histidine kinase [K07706; EC 2.7.13.3]
  D7D53_07085: DNA-binding response regulator [K07707]
  D7D53_08850: peptide cleavage/export ABC transporter [K12292; EC 3.4.22.-]
  D7D53_08845: HlyD family secretion protein [K12293]
  comC (D7D53_09100): competence-stimulating peptide ComC [K12415]
  D7D53_09105: sensor histidine kinase [K12294; EC 2.7.13.3]
  D7D53_09110: DNA-binding response regulator [K12295]
  D7D53_08205: sigma-70 family RNA polymerase sigma factor [K12296]
  D7D53_09015: sigma-70 family RNA polymerase sigma factor [K12296]
  D7D53_09035: class A beta-lactamase-related serine hydrolase [K01467; EC 3.5.2.6]
  D7D53_00440: sensor histidine kinase [K07778; EC 2.7.13.3]
  D7D53_00445: DNA-binding response regulator [K07693]
  D7D53_00755: sensor histidine kinase [K11617; EC 2.7.13.3]
  D7D53_00760: DNA-binding response regulator [K11618]
  D7D53_01745: ATP-binding protein [K14988]
  D7D53_01750: DNA-binding response regulator [K14989]
  glnA (D7D53_07160): type I glutamate--ammonia ligase [K01915; EC 6.3.1.2]
  D7D53_05600: sensor histidine kinase [K07718; EC 2.7.13.3]
  D7D53_09715: sensor histidine kinase [K07718; EC 2.7.13.3]
  D7D53_09720: DNA-binding response regulator [K07720]
  D7D53_08265: low molecular weight phosphotyrosine protein phosphatase [K25307; EC 3.1.3.48]
